L-serine biosynthesis in Coptotermes formosanus

Class: Amino-acid biosynthesis. Proteins placed by automatic annotation (unreviewed entries).

Sub-pathway: L-serine from 3-phospho-D-glycerate
Step 2 of 3: phosphoserine transaminase (EC 2.6.1.52). Genes: Cfor_10036 (A0A6L2PUE5)
  O-phospho-L-serine + 2-oxoglutarate = 3-phosphooxypyruvate + L-glutamate [RHEA:14329]
  4-(phosphooxy)-L-threonine + 2-oxoglutarate = (R)-3-hydroxy-2-oxo-4-phosphooxybutanoate + L-glutamate [RHEA:16573]

Not placed at a step:
Other members. Genes: Cfor_09469 (A0A6L2PUF1)
